# Protein modification > glycosylation > N-linked glycosylation > complex N-glycan maturation > alpha-1,3-fucosyltransferase

Organism: Coffea canephora
Source: MapMan bin assignment (PLAZA 5.0)

Genes assigned to this bin (1):
- Cc02_g18830

Identifier: 18.1.1.6.8
Parent bin: Protein modification > glycosylation > N-linked glycosylation > complex N-glycan maturation
